Pathway: Non-homologous end-joining - Rathayibacter tritici
KEGG pathway rtn03450
Organism: Rathayibacter tritici (Prokaryotes > Bacteria > Actinomycetota > Rathayibacter)
Derived from the reference map by orthology, which does not show that the pathway is active here.
Only part of this genome's gene assignments is listed here.
Class: Genetic Information Processing > Replication and repair

[Genes]
A6122_2623: ATP-dependent DNA ligase [K01971; EC 6.5.1.1]
